Na+-translocating Fd:NADH oxidoreductase in Agarilytica rhodophyticola 017

Genome GCF_002157225.2 (Gammaproteobacteria); 6 of 6 orthologous groups present.

- RnfA, Na+-translocating ferredoxin:NAD+ oxidoreductase RNF, RnfA subunit (COG4657; EC 7.2.1.2): BVC89_RS04870 (WP_086934512.1, 191 aa)
  2 reduced [2Fe-2S]-[ferredoxin] + Na(+)(in) + NAD(+) + H(+) = 2 oxidized [2Fe-2S]-[ferredoxin] + Na(+)(out) + NADH
- RnfB, Na+-translocating ferredoxin:NAD+ oxidoreductase RNF, RnfB subunit (COG2878; EC 7.2.1.2): BVC89_RS04865 (WP_086930116.1, 216 aa)
  2 reduced [2Fe-2S]-[ferredoxin] + Na(+)(in) + NAD(+) + H(+) = 2 oxidized [2Fe-2S]-[ferredoxin] + Na(+)(out) + NADH
- RnfC, Na+-translocating ferredoxin:NAD+ oxidoreductase  RNF, RnfC subunit (COG4656; EC 7.2.1.2): BVC89_RS04860 (WP_086930115.1, 749 aa)
  2 reduced [2Fe-2S]-[ferredoxin] + Na(+)(in) + NAD(+) + H(+) = 2 oxidized [2Fe-2S]-[ferredoxin] + Na(+)(out) + NADH
- RnfD, Na+-translocating ferredoxin:NAD+ oxidoreductase  RNF, RnfD subunit (COG4658; EC 7.2.1.2): BVC89_RS04855 (WP_086930114.1, 346 aa)
  2 reduced [2Fe-2S]-[ferredoxin] + Na(+)(in) + NAD(+) + H(+) = 2 oxidized [2Fe-2S]-[ferredoxin] + Na(+)(out) + NADH
- RnfE, Na+-translocating ferredoxin:NAD+ oxidoreductase  RNF, RnfE subunit (COG4660; EC 7.2.1.2): BVC89_RS04845 (WP_086930112.1, 236 aa)
  2 reduced [2Fe-2S]-[ferredoxin] + Na(+)(in) + NAD(+) + H(+) = 2 oxidized [2Fe-2S]-[ferredoxin] + Na(+)(out) + NADH
- RnfG, Na+-translocating ferredoxin:NAD+ oxidoreductase RNF, RnfG subunit (COG4659; EC 7.2.1.2): BVC89_RS04850 (WP_086930113.1, 227 aa)
  2 reduced [2Fe-2S]-[ferredoxin] + Na(+)(in) + NAD(+) + H(+) = 2 oxidized [2Fe-2S]-[ferredoxin] + Na(+)(out) + NADH
